A KEGG organism pathway
Organism: Rugosibacter aromaticivorans (Prokaryotes > Bacteria > Betaproteobacteria > Rugosibacter)
Genes are placed on KEGG's reference pathway by orthology. The organism may not use every step.

[Reaction sequence 1]
1) Acetyl-[acyl-carrier protein] + Malonyl-[acyl-carrier protein] => Acetoacetyl-[acp]. Acetyl-[acyl-carrier protein] + Malonyl-[acyl-carrier protein] <=> Acetoacetyl-[acp] + CO2 + Acyl-carrier protein (R04355, EC 2.3.1.179). Catalysed by 3-oxoacyl-[acyl-carrier-protein] synthase II: PG1C_07680.
2) Acetoacetyl-[acp] <=> (3R)-3-Hydroxybutanoyl-[acyl-carrier protein]. (3R)-3-Hydroxybutanoyl-[acyl-carrier protein] + NADP+ <=> Acetoacetyl-[acp] + NADPH + H+ (R04533, EC 1.1.1.100). Catalysed by 3-oxoacyl-[acyl-carrier protein] reductase: PG1C_00300, fabG (PG1C_07690).
3) (3R)-3-Hydroxybutanoyl-[acyl-carrier protein] <=> But-2-enoyl-[acyl-carrier protein]. (3R)-3-Hydroxybutanoyl-[acyl-carrier protein] <=> But-2-enoyl-[acyl-carrier protein] + H2O (R04428, EC 4.2.1.59). Catalysed by 3-hydroxyacyl-[acyl-carrier-protein] dehydratase: PG1C_06635.
4) But-2-enoyl-[acyl-carrier protein] <=> Butyryl-[acp]. Butyryl-[acp] + NAD+ <=> But-2-enoyl-[acyl-carrier protein] + NADH + H+ (R04429, EC 1.3.1.9). Catalysed by enoyl-[acyl-carrier protein] reductase I: PG1C_09520. Alternatively: Butyryl-[acp] + NADP+ <=> But-2-enoyl-[acyl-carrier protein] + NADPH + H+ (R04430, EC 1.3.1.10). Catalysed by enoyl-[acyl-carrier protein] reductase I: PG1C_09520.
5) Butyryl-[acp] + Malonyl-[acyl-carrier protein] => 3-Oxohexanoyl-[acp]. Butyryl-[acp] + Malonyl-[acyl-carrier protein] <=> 3-Oxohexanoyl-[acp] + CO2 + Acyl-carrier protein (R04952, EC 2.3.1.179). Catalysed by 3-oxoacyl-[acyl-carrier-protein] synthase II: PG1C_07680.
6) 3-Oxohexanoyl-[acp] <=> (3R)-3-Hydroxyhexanoyl-[acyl-carrier protein]. (3R)-3-Hydroxyhexanoyl-[acyl-carrier protein] + NADP+ <=> 3-Oxohexanoyl-[acp] + NADPH + H+ (R04953, EC 1.1.1.100). Catalysed by 3-oxoacyl-[acyl-carrier protein] reductase: PG1C_00300, fabG.
7) (3R)-3-Hydroxyhexanoyl-[acyl-carrier protein] <=> trans-Hex-2-enoyl-[acp]. (3R)-3-Hydroxyhexanoyl-[acyl-carrier protein] <=> trans-Hex-2-enoyl-[acp] + H2O (R04954, EC 4.2.1.59). Catalysed by 3-hydroxyacyl-[acyl-carrier-protein] dehydratase: PG1C_06635.
8) trans-Hex-2-enoyl-[acp] <=> Hexanoyl-[acp]. Hexanoyl-[acp] + NAD+ <=> trans-Hex-2-enoyl-[acp] + NADH + H+ (R04955, EC 1.3.1.9). Catalysed by enoyl-[acyl-carrier protein] reductase I: PG1C_09520. Alternatively: Hexanoyl-[acp] + NADP+ <=> trans-Hex-2-enoyl-[acp] + NADPH + H+ (R04956, EC 1.3.1.10). Catalysed by enoyl-[acyl-carrier protein] reductase I: PG1C_09520.
9) Hexanoyl-[acp] + Malonyl-[acyl-carrier protein] => 3-Oxooctanoyl-[acp]. Hexanoyl-[acp] + Malonyl-[acyl-carrier protein] <=> 3-Oxooctanoyl-[acp] + CO2 + Acyl-carrier protein (R04957, EC 2.3.1.179). Catalysed by 3-oxoacyl-[acyl-carrier-protein] synthase II: PG1C_07680.
10) 3-Oxooctanoyl-[acp] <=> (3R)-3-Hydroxyoctanoyl-[acyl-carrier protein]. (3R)-3-Hydroxyoctanoyl-[acyl-carrier protein] + NADP+ <=> 3-Oxooctanoyl-[acp] + NADPH + H+ (R04536, EC 1.1.1.100). Catalysed by 3-oxoacyl-[acyl-carrier protein] reductase: PG1C_00300, fabG.
11) (3R)-3-Hydroxyoctanoyl-[acyl-carrier protein] <=> trans-Oct-2-enoyl-[acp]. (3R)-3-Hydroxyoctanoyl-[acyl-carrier protein] <=> trans-Oct-2-enoyl-[acp] + H2O (R04537, EC 4.2.1.59). Catalysed by 3-hydroxyacyl-[acyl-carrier-protein] dehydratase: PG1C_06635.
12) trans-Oct-2-enoyl-[acp] <=> Octanoyl-[acp]. Octanoyl-[acp] + NAD+ <=> trans-Oct-2-enoyl-[acp] + NADH + H+ (R04958, EC 1.3.1.9). Catalysed by enoyl-[acyl-carrier protein] reductase I: PG1C_09520. Alternatively: Octanoyl-[acp] + NADP+ <=> trans-Oct-2-enoyl-[acp] + NADPH + H+ (R04959, EC 1.3.1.10). Catalysed by enoyl-[acyl-carrier protein] reductase I: PG1C_09520.
13) Octanoyl-[acp] + Malonyl-[acyl-carrier protein] => 3-Oxodecanoyl-[acp]. Octanoyl-[acp] + Malonyl-[acyl-carrier protein] <=> 3-Oxodecanoyl-[acp] + CO2 + Acyl-carrier protein (R04960, EC 2.3.1.179). Catalysed by 3-oxoacyl-[acyl-carrier-protein] synthase II: PG1C_07680.
14) 3-Oxodecanoyl-[acp] <=> (3R)-3-Hydroxydecanoyl-[acyl-carrier protein]. (3R)-3-Hydroxydecanoyl-[acyl-carrier protein] + NADP+ <=> 3-Oxodecanoyl-[acp] + NADPH (R04534, EC 1.1.1.100). Catalysed by 3-oxoacyl-[acyl-carrier protein] reductase: PG1C_00300, fabG.
15) (3R)-3-Hydroxydecanoyl-[acyl-carrier protein] <=> trans-Dec-2-enoyl-[acp]. (3R)-3-Hydroxydecanoyl-[acyl-carrier protein] <=> trans-Dec-2-enoyl-[acp] + H2O (R04535, EC 4.2.1.59). Catalysed by 3-hydroxyacyl-[acyl-carrier-protein] dehydratase: PG1C_06635.
16) trans-Dec-2-enoyl-[acp] <=> Decanoyl-[acp]. Decanoyl-[acp] + NAD+ <=> trans-Dec-2-enoyl-[acp] + NADH + H+ (R04961, EC 1.3.1.9). Catalysed by enoyl-[acyl-carrier protein] reductase I: PG1C_09520. Alternatively: Decanoyl-[acp] + NADP+ <=> trans-Dec-2-enoyl-[acp] + NADPH + H+ (R04962, EC 1.3.1.10). Catalysed by enoyl-[acyl-carrier protein] reductase I: PG1C_09520.
17) Decanoyl-[acp] + Malonyl-[acyl-carrier protein] => 3-Oxododecanoyl-[acp]. Decanoyl-[acp] + Malonyl-[acyl-carrier protein] <=> 3-Oxododecanoyl-[acp] + CO2 + Acyl-carrier protein (R04963, EC 2.3.1.179). Catalysed by 3-oxoacyl-[acyl-carrier-protein] synthase II: PG1C_07680.
18) 3-Oxododecanoyl-[acp] <=> (3R)-3-Hydroxydodecanoyl-[acyl-carrier protein]. (3R)-3-Hydroxydodecanoyl-[acyl-carrier protein] + NADP+ <=> 3-Oxododecanoyl-[acp] + NADPH + H+ (R04964, EC 1.1.1.100). Catalysed by 3-oxoacyl-[acyl-carrier protein] reductase: PG1C_00300, fabG.
19) (3R)-3-Hydroxydodecanoyl-[acyl-carrier protein] <=> trans-Dodec-2-enoyl-[acp]. (3R)-3-Hydroxydodecanoyl-[acyl-carrier protein] <=> trans-Dodec-2-enoyl-[acp] + H2O (R04965, EC 4.2.1.59). Catalysed by 3-hydroxyacyl-[acyl-carrier-protein] dehydratase: PG1C_06635.
20) trans-Dodec-2-enoyl-[acp] <=> Dodecanoyl-[acyl-carrier protein]. Dodecanoyl-[acyl-carrier protein] + NAD+ <=> trans-Dodec-2-enoyl-[acp] + NADH + H+ (R04724, EC 1.3.1.9). Catalysed by enoyl-[acyl-carrier protein] reductase I: PG1C_09520. Alternatively: Dodecanoyl-[acyl-carrier protein] + NADP+ <=> trans-Dodec-2-enoyl-[acp] + NADPH + H+ (R04725, EC 1.3.1.10). Catalysed by enoyl-[acyl-carrier protein] reductase I: PG1C_09520.
21) Dodecanoyl-[acyl-carrier protein] + Malonyl-[acyl-carrier protein] => 3-Oxotetradecanoyl-[acp]. Dodecanoyl-[acyl-carrier protein] + Malonyl-[acyl-carrier protein] <=> 3-Oxotetradecanoyl-[acp] + CO2 + Acyl-carrier protein (R04726, EC 2.3.1.179). Catalysed by 3-oxoacyl-[acyl-carrier-protein] synthase II: PG1C_07680.
22) 3-Oxotetradecanoyl-[acp] <=> (3R)-3-Hydroxytetradecanoyl-[acyl-carrier protein]. (3R)-3-Hydroxytetradecanoyl-[acyl-carrier protein] + NADP+ <=> 3-Oxotetradecanoyl-[acp] + NADPH + H+ (R04566, EC 1.1.1.100). Catalysed by 3-oxoacyl-[acyl-carrier protein] reductase: PG1C_00300, fabG.
23) (3R)-3-Hydroxytetradecanoyl-[acyl-carrier protein] <=> trans-Tetradec-2-enoyl-[acp]. (3R)-3-Hydroxytetradecanoyl-[acyl-carrier protein] <=> trans-Tetradec-2-enoyl-[acp] + H2O (R04568, EC 4.2.1.59). Catalysed by 3-hydroxyacyl-[acyl-carrier-protein] dehydratase: PG1C_06635.
24) trans-Tetradec-2-enoyl-[acp] <=> Tetradecanoyl-[acp]. Tetradecanoyl-[acp] + NAD+ <=> trans-Tetradec-2-enoyl-[acp] + NADH + H+ (R04966, EC 1.3.1.9). Catalysed by enoyl-[acyl-carrier protein] reductase I: PG1C_09520. Alternatively: Tetradecanoyl-[acp] + NADP+ <=> trans-Tetradec-2-enoyl-[acp] + NADPH + H+ (R04967, EC 1.3.1.10). Catalysed by enoyl-[acyl-carrier protein] reductase I: PG1C_09520.
25) Tetradecanoyl-[acp] + Malonyl-[acyl-carrier protein] => 3-Oxohexadecanoyl-[acp]. Tetradecanoyl-[acp] + Malonyl-[acyl-carrier protein] <=> 3-Oxohexadecanoyl-[acp] + CO2 + Acyl-carrier protein (R04968, EC 2.3.1.179). Catalysed by 3-oxoacyl-[acyl-carrier-protein] synthase II: PG1C_07680.
26) 3-Oxohexadecanoyl-[acp] <=> (3R)-3-Hydroxypalmitoyl-[acyl-carrier protein]. (3R)-3-Hydroxypalmitoyl-[acyl-carrier protein] + NADP+ <=> 3-Oxohexadecanoyl-[acp] + NADPH + H+ (R04543, EC 1.1.1.100). Catalysed by 3-oxoacyl-[acyl-carrier protein] reductase: PG1C_00300, fabG.
27) (3R)-3-Hydroxypalmitoyl-[acyl-carrier protein] <=> trans-Hexadec-2-enoyl-[acp]. (3R)-3-Hydroxypalmitoyl-[acyl-carrier protein] <=> trans-Hexadec-2-enoyl-[acp] + H2O (R04544, EC 4.2.1.59). Catalysed by 3-hydroxyacyl-[acyl-carrier-protein] dehydratase: PG1C_06635.
28) trans-Hexadec-2-enoyl-[acp] <=> Hexadecanoyl-[acp]. Hexadecanoyl-[acp] + NAD+ <=> trans-Hexadec-2-enoyl-[acp] + NADH + H+ (R04969, EC 1.3.1.9). Catalysed by enoyl-[acyl-carrier protein] reductase I: PG1C_09520. Alternatively: Hexadecanoyl-[acp] + NADP+ <=> trans-Hexadec-2-enoyl-[acp] + NADPH + H+ (R04970, EC 1.3.1.10). Catalysed by enoyl-[acyl-carrier protein] reductase I: PG1C_09520.

[Reaction sequence 2 (genes listed for only part of it)]
1) Acetyl-CoA <=> Malonyl-CoA. ATP + Acetyl-CoA + HCO3- <=> ADP + Orthophosphate + Malonyl-CoA (R00742, EC 6.4.1.2). Catalysed by acetyl-CoA carboxylase, biotin carboxylase subunit: PG1C_01550; acetyl-CoA carboxylase carboxyl transferase subunit alpha: PG1C_11985; acetyl-CoA carboxylase carboxyl transferase subunit beta: PG1C_05485; acetyl-CoA carboxylase biotin carboxyl carrier protein: PG1C_01555.
2) Malonyl-CoA => Malonyl-[acyl-carrier protein]. Malonyl-CoA + Acyl-carrier protein <=> CoA + Malonyl-[acyl-carrier protein] (R01626, EC 2.3.1.39). Catalysed by [acyl-carrier-protein] S-malonyltransferase: PG1C_07695.
3) From the substrate of step 1: Acetyl-CoA => Acetyl-[acyl-carrier protein]. Reaction R01624. No gene is listed for this step.
4) Acetyl-[acyl-carrier protein] + Malonyl-[acyl-carrier protein] => Acetoacetyl-[acp]. Reaction R04355 (PG1C_07680), as in step 1 of reaction sequence 1.
Alternative to steps 3-4: Acetyl-CoA + Malonyl-[acyl-carrier protein] => Acetoacetyl-[acp]. Acetyl-CoA + Malonyl-[acyl-carrier protein] <=> Acetoacetyl-[acp] + CoA + CO2 (R10707, EC 2.3.1.180). Catalysed by 3-oxoacyl-[acyl-carrier-protein] synthase III: PG1C_07700.

[Further reactions]
Hexadecanoic acid => Palmitoyl-CoA. ATP + Hexadecanoic acid + CoA <=> AMP + Palmitoyl-CoA + Diphosphate (R01280, EC 6.2.1.3). Catalysed by long-chain-fatty-acid---CoA ligase: PG1C_05420.
Acyl-[acyl-carrier protein] + Malonyl-[acyl-carrier protein] => 3-Oxoacyl-[acyl-carrier protein]. Acyl-[acyl-carrier protein] + Malonyl-[acyl-carrier protein] <=> 3-Oxoacyl-[acyl-carrier protein] + CO2 + Acyl-carrier protein (R02768, EC 2.3.1.179). Catalysed by 3-oxoacyl-[acyl-carrier-protein] synthase II: PG1C_07680.
3-Oxoacyl-[acyl-carrier protein] <=> (3R)-3-Hydroxyacyl-[acyl-carrier protein]. (3R)-3-Hydroxyacyl-[acyl-carrier protein] + NADP+ <=> 3-Oxoacyl-[acyl-carrier protein] + NADPH + H+ (R02767, EC 1.1.1.100). Catalysed by 3-oxoacyl-[acyl-carrier protein] reductase: PG1C_00300, fabG.
(3R)-3-Hydroxyacyl-[acyl-carrier protein] <=> trans-2,3-Dehydroacyl-[acyl-carrier protein]. (3R)-3-Hydroxyacyl-[acyl-carrier protein] <=> trans-2,3-Dehydroacyl-[acyl-carrier protein] + H2O (R10208, EC 4.2.1.59). Catalysed by 3-hydroxyacyl-[acyl-carrier-protein] dehydratase: PG1C_06635.
trans-2,3-Dehydroacyl-[acyl-carrier protein] <=> Acyl-[acyl-carrier protein]. Acyl-[acyl-carrier protein] + NAD+ <=> trans-2,3-Dehydroacyl-[acyl-carrier protein] + NADH + H+ (R01403, EC 1.3.1.9). Catalysed by enoyl-[acyl-carrier protein] reductase I: PG1C_09520.
trans-2,3-Dehydroacyl-[acyl-carrier protein] <=> Acyl-[acyl-carrier protein]. Acyl-[acyl-carrier protein] + NADP+ <=> trans-2,3-Dehydroacyl-[acyl-carrier protein] + NADPH + H+ (R01404, EC 1.3.1.10). Catalysed by enoyl-[acyl-carrier protein] reductase I: PG1C_09520.
Hexadecanoyl-[acp] + Malonyl-[acyl-carrier protein] => 3-Oxostearoyl-[acp]. Hexadecanoyl-[acp] + Malonyl-[acyl-carrier protein] <=> 3-Oxostearoyl-[acp] + Acyl-carrier protein + CO2 (R07762, EC 2.3.1.179). Catalysed by 3-oxoacyl-[acyl-carrier-protein] synthase II: PG1C_07680.
3-Oxostearoyl-[acp] <=> (3R)-3-Hydroxyoctadecanoyl-[acyl-carrier protein]. 3-Oxostearoyl-[acp] + NADPH + H+ <=> (3R)-3-Hydroxyoctadecanoyl-[acyl-carrier protein] + NADP+ (R07763, EC 1.1.1.100). Catalysed by 3-oxoacyl-[acyl-carrier protein] reductase: PG1C_00300, fabG.
(3R)-3-Hydroxyoctadecanoyl-[acyl-carrier protein] <=> (2E)-Octadecenoyl-[acp]. (3R)-3-Hydroxyoctadecanoyl-[acyl-carrier protein] <=> (2E)-Octadecenoyl-[acp] + H2O (R07764, EC 2.3.1.-, 4.2.1.-). Catalysed by 3-hydroxyacyl-[acyl-carrier-protein] dehydratase: PG1C_06635.
(2E)-Octadecenoyl-[acp] <=> Octadecanoyl-[acyl-carrier protein]. (2E)-Octadecenoyl-[acp] + NADH + H+ <=> Octadecanoyl-[acyl-carrier protein] + NAD+ (R07765, EC 1.3.1.9). Catalysed by enoyl-[acyl-carrier protein] reductase I: PG1C_09520.
Long-chain fatty acid => Long-chain acyl-CoA. ATP + Long-chain fatty acid + CoA <=> AMP + Diphosphate + Long-chain acyl-CoA (R00390, EC 6.2.1.3). Catalysed by long-chain-fatty-acid---CoA ligase: PG1C_05420.

[Other genes on the map]
PG1C_07685: acyl carrier protein [K02078]
PG1C_10935: acyl carrier protein [K02078]

The pathway described above: Fatty acid biosynthesis - Rugosibacter aromaticivorans
KEGG pathway rbu00061
Class: Metabolism > Lipid metabolism

[Modules complete in this genome]
beta-Oxidation, acyl-CoA synthesis (M00086)
Fatty acid biosynthesis, initiation (M00082)
Fatty acid biosynthesis, elongation (M00083)
